Sulfur metabolism in Corynebacterium stationis 622 DSM 20302
Subsystem of EMBL GEMs Corynebacterium stationis 622 DSM 20302, a genome-scale metabolic model of Corynebacterium stationis 622 DSM 20302. It holds 5 reactions and 3 genes.
The model file names no subsystems; reactions are grouped by the subsystem or pathway that their identifiers have in BiGG, VMH, KEGG or MetaCyc, so a group may be only a fragment of its pathway.

1. FMNH2 dependent monooxygenase
   Reduced FMN + O2 + Taurine => Aminoacetaldehyde + FMN + H+ + H2O + Sulfite  (cytosol)

2. Aminoacetaldehyde oxidation
   Aminoacetaldehyde + H2O + NAD+ => Glycine + 2 H+ + NADH  (cytosol)
   Genes: exaC [WP_066796619_1]

3. MSHAMID
   H2O + Bimane conjugated mycothiol (mtb) => 1D-myo-inositol 2-deoxy-D-glucopyranoside + Acetyl-cystine-bimane  (cytosol)
   Genes: WP_075723882.1

4. Mycothiol synthase
   Acetyl-CoA + Cys-1D-myo-inositol 2-deoxy-D-glucopyranoside => CoA + Mycothiol (reduced)  (cytosol)
   Genes: mshD [WP_075723507_1]

5. PAPSSH, EC 3.6.2.2
   H2O + 3'-Phosphoadenylyl sulfate => 2 H+ + Adenosine 3',5'-bisphosphate + Sulfate  (cytosol)

Genes: exaC, WP_075723882.1, mshD